Malonyl-CoA biosynthesis in Candidozyma pseudohaemuli

Class: Lipid metabolism. Proteins placed by automatic annotation (unreviewed entries).

Sub-pathway: malonyl-CoA from acetyl-CoA
Step 1 of 1: biotin carboxylase (EC 6.3.4.14); acetyl-CoA carboxylase (EC 6.4.1.2). Genes: C7M61_004577 (A0A2P7YH89)
  N(6)-biotinyl-L-lysyl-[protein] + hydrogencarbonate + ATP = N(6)-carboxybiotinyl-L-lysyl-[protein] + ADP + phosphate + H(+) [RHEA:13501]
  hydrogencarbonate + acetyl-CoA + ATP = malonyl-CoA + ADP + phosphate + H(+) [RHEA:11308]
